# Glycolysis / Gluconeogenesis - Streptomyces cavourensis
KEGG pathway scav00010
Organism: Streptomyces cavourensis (Prokaryotes > Bacteria > Actinomycetota > Streptomyces)
Derived from the reference map by orthology, which does not show that the pathway is active here.
Class: Metabolism > Carbohydrate metabolism

Glycolysis is the process of converting glucose into pyruvate and generating small amounts of ATP (energy) and NADH (reducing power). It is a central pathway that produces important precursor metabolites: six-carbon compounds of glucose-6P and fructose-6P and three-carbon compounds of glycerone-P, glyceraldehyde-3P, glycerate-3P, phosphoenolpyruvate, and pyruvate. Acetyl-CoA, another important precursor metabolite, is produced by oxidative decarboxylation of pyruvate. When the enzyme genes of this pathway are examined in completely sequenced genomes, the reaction steps of three-carbon compounds from glycerone-P to pyruvate form a conserved core module, which is found in almost all organisms and which sometimes contains operon structures in bacterial genomes. Gluconeogenesis is a synthesis pathway of glucose from noncarbohydrate precursors. It is essentially a reversal of glycolysis with minor variations of alternative paths.

Glycolysis (Embden-Meyerhof pathway), glucose => pyruvate (module M00001, complete in this genome)
1. alpha-D-Glucose => alpha-D-Glucose 6-phosphate. ATP + alpha-D-Glucose <=> ADP + alpha-D-Glucose 6-phosphate (R01786, EC 2.7.1.2). Catalysed by glucokinase: CVT27_28525, CVT27_07325, CVT27_02100, CVT27_18705. Alternatively: Polyphosphate + alpha-D-Glucose <=> Polyphosphate + alpha-D-Glucose 6-phosphate (R02189, EC 2.7.1.63). Catalysed by polyphosphate glucokinase: CVT27_22410.
2. alpha-D-Glucose 6-phosphate <=> D-Fructose 6-phosphate (R13199, EC 5.3.1.9). Catalysed by glucose-6-phosphate isomerase: CVT27_06300.
3. D-Fructose 6-phosphate => D-Fructose 1,6-bisphosphate. ATP + D-Fructose 6-phosphate <=> ADP + D-Fructose 1,6-bisphosphate (R00756, EC 2.7.1.11). Catalysed by ATP-dependent phosphofructokinase / diphosphate-dependent phosphofructokinase: CVT27_02940, CVT27_24250.
4. D-Fructose 1,6-bisphosphate <=> Glycerone phosphate + D-Glyceraldehyde 3-phosphate (R01068, EC 4.1.2.13). Catalysed by fructose-bisphosphate aldolase, class II: CVT27_14955, CVT27_32660.
5. Glycerone phosphate <=> D-Glyceraldehyde 3-phosphate. D-Glyceraldehyde 3-phosphate <=> Glycerone phosphate (R01015, EC 5.3.1.1). Catalysed by triosephosphate isomerase (TIM): CVT27_06315.
6. D-Glyceraldehyde 3-phosphate <=> 3-Phospho-D-glyceroyl phosphate. D-Glyceraldehyde 3-phosphate + Orthophosphate + NAD+ <=> 3-Phospho-D-glyceroyl phosphate + NADH + H+ (R01061, EC 1.2.1.12). Catalysed by glyceraldehyde 3-phosphate dehydrogenase (phosphorylating): gap (CVT27_06325), CVT27_30130.
7. 3-Phospho-D-glyceroyl phosphate <=> 3-Phospho-D-glycerate. ATP + 3-Phospho-D-glycerate <=> ADP + 3-Phospho-D-glyceroyl phosphate (R01512, EC 2.7.2.3). Catalysed by phosphoglycerate kinase: pgk (CVT27_06320).
8. 3-Phospho-D-glycerate <=> 2-Phospho-D-glycerate. 2-Phospho-D-glycerate <=> 3-Phospho-D-glycerate (R01518, EC 5.4.2.11, 5.4.2.12). Catalysed by 2,3-bisphosphoglycerate-dependent phosphoglycerate mutase: CVT27_18360; 2,3-bisphosphoglycerate-independent phosphoglycerate mutase: CVT27_01215.
9. 2-Phospho-D-glycerate <=> Phosphoenolpyruvate. 2-Phospho-D-glycerate <=> Phosphoenolpyruvate + H2O (R00658, EC 4.2.1.11). Catalysed by enolase 1/2/3: CVT27_12025, CVT27_22550.
10. Phosphoenolpyruvate => Pyruvate. ATP + Pyruvate <=> ADP + Phosphoenolpyruvate (R00200, EC 2.7.1.40). Catalysed by pyruvate kinase: pyk (CVT27_06605), pyk (CVT27_24235).

Gluconeogenesis, oxaloacetate => fructose-6P (module M00003, complete in this genome)
1. Oxaloacetate => Phosphoenolpyruvate. GTP + Oxaloacetate <=> GDP + Phosphoenolpyruvate + CO2 (R00431, EC 4.1.1.32). Catalysed by phosphoenolpyruvate carboxykinase (GTP): CVT27_22015. Alternatively: ITP + Oxaloacetate <=> IDP + Phosphoenolpyruvate + CO2 (R00726, EC 4.1.1.32). Catalysed by phosphoenolpyruvate carboxykinase (GTP): CVT27_22015.
2. Phosphoenolpyruvate <=> 2-Phospho-D-glycerate. Reaction R00658 (CVT27_12025, CVT27_22550), as in step 9 of module M00001.
3. 2-Phospho-D-glycerate <=> 3-Phospho-D-glycerate. Reaction R01518 (CVT27_18360, CVT27_01215), as in step 8 of module M00001.
4. 3-Phospho-D-glycerate <=> 3-Phospho-D-glyceroyl phosphate. Reaction R01512 (pgk), as in step 7 of module M00001.
5. 3-Phospho-D-glyceroyl phosphate <=> D-Glyceraldehyde 3-phosphate. Reaction R01061 (gap, CVT27_30130), as in step 6 of module M00001.
6. D-Glyceraldehyde 3-phosphate <=> Glycerone phosphate. Reaction R01015 (CVT27_06315), as in step 5 of module M00001.
7. Glycerone phosphate + D-Glyceraldehyde 3-phosphate <=> D-Fructose 1,6-bisphosphate. Reaction R01068 (CVT27_14955, CVT27_32660), as in step 4 of module M00001.
8. D-Fructose 1,6-bisphosphate => D-Fructose 6-phosphate. D-Fructose 1,6-bisphosphate + H2O <=> D-Fructose 6-phosphate + Orthophosphate (R00762, EC 3.1.3.11). Catalysed by fructose-1,6-bisphosphatase II: glpX (CVT27_22375).

Pyruvate oxidation, pyruvate => acetyl-CoA (module M00307, complete in this genome)
1. Pyruvate + Thiamin diphosphate => 2-(alpha-Hydroxyethyl)thiamine diphosphate. Pyruvate + Thiamin diphosphate <=> 2-(alpha-Hydroxyethyl)thiamine diphosphate + CO2 (R00014, EC 1.2.4.1). Catalysed by pyruvate dehydrogenase E1 component: aceE (CVT27_07585), aceE (CVT27_08605).
2. 2-(alpha-Hydroxyethyl)thiamine diphosphate + Enzyme N6-(lipoyl)lysine <=> [Dihydrolipoyllysine-residue acetyltransferase] S-acetyldihydrolipoyllysine + Thiamin diphosphate (R03270, EC 1.2.4.1). Catalysed by pyruvate dehydrogenase E1 component: aceE.
3. [Dihydrolipoyllysine-residue acetyltransferase] S-acetyldihydrolipoyllysine <=> Acetyl-CoA + Enzyme N6-(dihydrolipoyl)lysine. Acetyl-CoA + Enzyme N6-(dihydrolipoyl)lysine <=> CoA + [Dihydrolipoyllysine-residue acetyltransferase] S-acetyldihydrolipoyllysine (R02569, EC 2.3.1.12). Catalysed by pyruvate dehydrogenase E2 component (dihydrolipoyllysine-residue acetyltransferase): sucB (CVT27_07575).
* Alternative to steps 1-3: Pyruvate => Acetyl-CoA. Pyruvate + CoA + NAD+ <=> Acetyl-CoA + CO2 + NADH + H+ (R00209, EC 1.2.1.104). Catalysed by pyruvate dehydrogenase E1 component: aceE; dihydrolipoyl dehydrogenase: lpdA (CVT27_07570); pyruvate dehydrogenase E2 component (dihydrolipoyllysine-residue acetyltransferase): sucB. Alternatively: 2 Reduced ferredoxin + Acetyl-CoA + CO2 + 2 H+ <=> 2 Oxidized ferredoxin + Pyruvate + CoA (R01196, EC 1.2.7.11). Catalysed by 2-oxoglutarate/2-oxoacid ferredoxin oxidoreductase subunit alpha: CVT27_20370; 2-oxoglutarate/2-oxoacid ferredoxin oxidoreductase subunit beta: CVT27_20365.
4. Enzyme N6-(dihydrolipoyl)lysine <=> Enzyme N6-(lipoyl)lysine. Enzyme N6-(dihydrolipoyl)lysine + NAD+ <=> Enzyme N6-(lipoyl)lysine + NADH + H+ (R07618, EC 1.8.1.4). Catalysed by dihydrolipoyl dehydrogenase: lpdA.

Further reactions
* alpha-D-Glucose <=> beta-D-Glucose (R01602, EC 5.1.3.3). Catalysed by aldose 1-epimerase: CVT27_01755, CVT27_14965.
* beta-D-Glucose => beta-D-Glucose 6-phosphate. ATP + beta-D-Glucose <=> ADP + beta-D-Glucose 6-phosphate (R01600, EC 2.7.1.2). Catalysed by glucokinase: CVT27_28525, CVT27_07325, CVT27_02100, CVT27_18705.
* beta-D-Glucose => beta-D-Glucose 6-phosphate. Polyphosphate + beta-D-Glucose <=> Polyphosphate + beta-D-Glucose 6-phosphate (R02187, EC 2.7.1.63). Catalysed by polyphosphate glucokinase: CVT27_22410.
* alpha-D-Glucose 6-phosphate <=> beta-D-Glucose 6-phosphate (R02739, EC 5.3.1.9). Catalysed by glucose-6-phosphate isomerase: CVT27_06300.
* alpha-D-Glucose 6-phosphate <=> beta-D-Fructose 6-phosphate (R02740, EC 5.3.1.9). Catalysed by glucose-6-phosphate isomerase: CVT27_06300.
* D-Fructose 6-phosphate <=> D-Fructose 1,6-bisphosphate. Diphosphate + D-Fructose 6-phosphate <=> Orthophosphate + D-Fructose 1,6-bisphosphate (R00764, EC 2.7.1.90). Catalysed by ATP-dependent phosphofructokinase / diphosphate-dependent phosphofructokinase: CVT27_02940, CVT27_24250.
* Pyruvate <=> Phosphoenolpyruvate. ATP + Pyruvate + Orthophosphate <=> AMP + Phosphoenolpyruvate + Diphosphate (R00206, EC 2.7.9.1). Catalysed by pyruvate, orthophosphate dikinase: CVT27_08965.
* Acetyl-CoA => Acetate. ATP + Acetate + CoA <=> ADP + Acetyl-CoA + Orthophosphate (R00229, EC 6.2.1.13). Catalysed by acetate---CoA ligase (ADP-forming): CVT27_19920.
* Acetate => Acetyl-CoA. ATP + Acetate + CoA <=> AMP + Diphosphate + Acetyl-CoA (R00235, EC 6.2.1.1). Catalysed by acetyl-CoA synthetase: acs (CVT27_14365), CVT27_19885, CVT27_28065.
* Acetaldehyde <=> Acetate. Acetaldehyde + NAD+ + H2O <=> Acetate + NADH + H+ (R00710, EC 1.2.1.3). Catalysed by aldehyde dehydrogenase (NAD+): CVT27_03880, CVT27_05155, CVT27_08395, CVT27_09785, CVT27_14080, CVT27_21740.
* Acetaldehyde <=> Acetate. Acetaldehyde + NADP+ + H2O <=> Acetate + NADPH + H+ (R00711, EC 1.2.1.-). Catalysed by aldehyde dehydrogenase: CVT27_32275.
* Ethanol <=> Acetaldehyde. Ethanol + NADP+ <=> Acetaldehyde + NADPH + H+ (R00746, EC 1.1.1.2). Catalysed by alcohol dehydrogenase (NADP+): CVT27_00225.
* Ethanol <=> Acetaldehyde. Ethanol + NAD+ <=> Acetaldehyde + NADH + H+ (R00754, EC 1.1.1.1). Catalysed by S-(hydroxymethyl)glutathione dehydrogenase / alcohol dehydrogenase: CVT27_05150, CVT27_08220; alcohol dehydrogenase, propanol-preferring: CVT27_01525.
* D-Glucose 1-phosphate <=> alpha-D-Glucose 6-phosphate (R00959, EC 5.4.2.2). Catalysed by phosphoglucomutase: CVT27_00835.
* D-Glucose => alpha-D-Glucose 6-phosphate. Protein N(pi)-phospho-L-histidine + D-Glucose <=> Protein histidine + alpha-D-Glucose 6-phosphate (R02738, EC 2.7.1.199). Catalysed by sugar PTS system EIIA component: CVT27_03575.
* Salicin => Salicin 6-phosphate. Protein N(pi)-phospho-L-histidine + Salicin <=> Protein histidine + Salicin 6-phosphate (R04394, EC 2.7.1.-). Catalysed by sugar PTS system EIIA component: CVT27_03575.
* Salicin 6-phosphate => beta-D-Glucose 6-phosphate. Salicin 6-phosphate + H2O <=> Salicyl alcohol + beta-D-Glucose 6-phosphate (R05134, EC 3.2.1.86). Catalysed by 6-phospho-beta-glucosidase: CVT27_09890, CVT27_29575.
* Arbutin => Arbutin 6-phosphate. Protein N(pi)-phospho-L-histidine + Arbutin <=> Protein histidine + Arbutin 6-phosphate (R05132, EC 2.7.1.-). Catalysed by sugar PTS system EIIA component: CVT27_03575.
* Arbutin 6-phosphate => beta-D-Glucose 6-phosphate. Arbutin 6-phosphate + H2O <=> Hydroquinone + beta-D-Glucose 6-phosphate (R05133, EC 3.2.1.86). Catalysed by 6-phospho-beta-glucosidase: CVT27_09890, CVT27_29575.

Modules complete in this genome
* Glycolysis, core module involving three-carbon compounds (M00002)
* Gluconeogenesis, oxaloacetate => fructose-6P (M00003)
* Glycolysis (Embden-Meyerhof pathway), glucose => pyruvate (M00001)
* Pyruvate oxidation, pyruvate => acetyl-CoA (M00307)
